Treml1
Organism: Mus musculus (translated from human by orthology)
Evidence: text mining, prediction, high-throughput screens or automatic expansion of pathway diagrams; not curated as such by hand
Identifier: Q8K558
Protein name: Trem-like transcript 1 protein

Text-mined or predicted regulation:
- Transcription factors without a cited paper, each regulates transcription of Treml1: Cebpa, Egr1, Hnf4a [PAZAR, DoRothEA confidence D]